# Nutrient uptake > nitrogen assimilation > glutamate deamination

Organism: Oropetium thomaeum
Source: MapMan bin assignment (PLAZA 5.0)

Nutrient uptake > nitrogen assimilation > glutamate deamination > glutamate dehydrogenase (3):
Ot_Chr3_g23909, Ot_Chr4_g07843, Ot_Chr6_g12262

Identifier: 25.1.5
Parent bin: Nutrient uptake > nitrogen assimilation
Child terms with annotated genes: Nutrient uptake > nitrogen assimilation > glutamate deamination > glutamate dehydrogenase (3)
